L-lysine biosynthesis via DAP pathway in Sporothrix schenckii ATCC 58251

Class: Amino-acid biosynthesis. Proteins placed by automatic annotation (unreviewed entries).

Sub-pathway: (S)-tetrahydrodipicolinate from L-aspartate
Step 2 of 4: aspartate-semialdehyde dehydrogenase (EC 1.2.1.11). Genes: HMPREF1624_06838 (U7PPG0)
  L-aspartate 4-semialdehyde + phosphate + NADP(+) = 4-phospho-L-aspartate + NADPH + H(+) [RHEA:24284]
